MapMan bin: Amino acid metabolism > biosynthesis > glutamate family > glutamate-derived amino acids > ornithine
Species: Cyanidioschyzon merolae
Database: MapMan bin assignment (Mercator4 X4, Ensembl Plants 39)
Identifier: 4.1.1.1.1
Parent bin: Amino acid metabolism > biosynthesis > glutamate family > glutamate-derived amino acids
Child terms with annotated genes: Amino acid metabolism > biosynthesis > glutamate family > glutamate-derived amino acids > ornithine > N-acetylglutamate synthase (1); Amino acid metabolism > biosynthesis > glutamate family > glutamate-derived amino acids > ornithine > N-acetylglutamate kinase (1); Amino acid metabolism > biosynthesis > glutamate family > glutamate-derived amino acids > ornithine > N-acetylglutamate-5-phosphate reductase (1); Amino acid metabolism > biosynthesis > glutamate family > glutamate-derived amino acids > ornithine > N2-acetylornithine aminotransferase (1); Amino acid metabolism > biosynthesis > glutamate family > glutamate-derived amino acids > ornithine > N2-acetylornithine:glutamate acetyltransferase (1)

Amino acid metabolism > biosynthesis > glutamate family > glutamate-derived amino acids > ornithine > N-acetylglutamate synthase (1):
- CYME_CMB127C (amino-acid N-acetyltransferase)

Amino acid metabolism > biosynthesis > glutamate family > glutamate-derived amino acids > ornithine > N-acetylglutamate kinase (1):
- argB (acetylglutamate kinase)

Amino acid metabolism > biosynthesis > glutamate family > glutamate-derived amino acids > ornithine > N-acetylglutamate-5-phosphate reductase (1):
- CYME_CMN048C (N-acetyl-gamma-glutamyl-phosphate reductase)

Amino acid metabolism > biosynthesis > glutamate family > glutamate-derived amino acids > ornithine > N2-acetylornithine aminotransferase (1):
CYME_CMQ064C

Amino acid metabolism > biosynthesis > glutamate family > glutamate-derived amino acids > ornithine > N2-acetylornithine:glutamate acetyltransferase (1):
- CYME_CMS424C (glutamate N-acetyltransferase / amino-acid N-acetyltransferase)
